Na+-translocating NADH dehydrogenase in Polaribacter MED152

Genome GCF_000152945.2 (Bacteroidota); 6 of 7 orthologous groups present.

- NqrA, Na+-transporting NADH:ubiquinone oxidoreductase, subunit NqrA (COG1726; EC 7.2.1.1): MED152_RS11525 (WP_015482065.1, 447 aa)
  a ubiquinone + n Na(+)(in) + NADH + H(+) = a ubiquinol + n Na(+)(out) + NAD(+)
- NqrB, Na+-transporting NADH:ubiquinone oxidoreductase, subunit NqrB (COG1805; EC 7.2.1.1): MED152_RS11530 (WP_015482066.1, 399 aa)
  a ubiquinone + n Na(+)(in) + NADH + H(+) = a ubiquinol + n Na(+)(out) + NAD(+)
- NqrC, Na+-transporting NADH:ubiquinone oxidoreductase, subunit NqrC (COG2869; EC 7.2.1.1): MED152_RS11535 (WP_015482067.1, 262 aa)
  a ubiquinone + n Na(+)(in) + NADH + H(+) = a ubiquinol + n Na(+)(out) + NAD(+)
- NqrD, Na+-transporting NADH:ubiquinone oxidoreductase, subunit NqrD (COG1347; EC 7.2.1.1): MED152_RS11540 (WP_015482068.1, 215 aa)
  a ubiquinone + n Na(+)(in) + NADH + H(+) = a ubiquinol + n Na(+)(out) + NAD(+)
- NqrE, Na+-transporting NADH:ubiquinone oxidoreductase, subunit NqrE (COG2209; EC 7.2.1.1): MED152_RS11545 (WP_015482069.1, 244 aa)
  a ubiquinone + n Na(+)(in) + NADH + H(+) = a ubiquinol + n Na(+)(out) + NAD(+)
- NqrF, Na+-transporting NADH:ubiquinone oxidoreductase, subunit NqrF (COG2871; EC 7.2.1.1): MED152_RS11550 (WP_015482070.1, 435 aa)
  a ubiquinone + n Na(+)(in) + NADH + H(+) = a ubiquinol + n Na(+)(out) + NAD(+)
Not found in this genome: NqrM (COG2991)
